Organism: Quercus lobata
Source: MapMan bin assignment (PLAZA 5.0)

Mitochondrial protease complexes (6):
- LOC115955664 (prohibitin-3, mitochondrial-like)
- FTSH4 (FTSH protease 4)
- LOC115986613 (ATP-dependent zinc metalloprotease FTSH 10, mitochondrial-like)
- LOC115952719 (ATP-dependent zinc metalloprotease FTSH 8, mitochondrial-like)
- FTSH11 (FTSH protease 11)
- LOC115976505 (prohibitin-3, mitochondrial-like)

Plastidial protease complexes (4):
FTSH6 LOC115958469 LOC115985178 VAR1

MapMan bin: Protein homeostasis > proteolysis > metallopeptidase activities > FtsH endopeptidase activities
Identifier: 19.4.5.8
Parent bin: Protein homeostasis > proteolysis > metallopeptidase activities
Child terms with annotated genes: Protein homeostasis > proteolysis > metallopeptidase activities > FtsH endopeptidase activities > FtsH mitochondrial protease complexes (6); Protein homeostasis > proteolysis > metallopeptidase activities > FtsH endopeptidase activities > FtsH plastidial protease complexes (4)
